Organism: Beta vulgaris subsp. vulgaris
Source: MapMan bin assignment (MapMan store resource 534)

Genes assigned to this bin (2):
- bv9_216630_mxoa
- bv9_216650_nkzi

MapMan bin: Phytohormone action > salicylic acid > transport > salicylic acid transporter (EDS5)
Identifier: 11.8.4.1
Parent bin: Phytohormone action > salicylic acid > transport
